Pathway: Purine metabolism - Gemella morbillorum
KEGG pathway gmo00230
Organism: Gemella morbillorum (Prokaryotes > Bacteria > Bacilli > Gemella)
The steps and any description are KEGG's general ones. This genome's genes are matched to them by orthology.
Class: Metabolism > Nucleotide metabolism

## De novo purine biosynthesis, PRPP + glutamine => IMP (module M00048, complete in this genome)
1. 5-Phospho-alpha-D-ribose 1-diphosphate + L-Glutamine => 5-Phosphoribosylamine. 5-Phosphoribosylamine + Diphosphate + L-Glutamate <=> L-Glutamine + 5-Phospho-alpha-D-ribose 1-diphosphate + H2O (R01072, EC 2.4.2.14). Catalysed by amidophosphoribosyltransferase: purF (NCTC11323_00811).
2. 5-Phosphoribosylamine => 5'-Phosphoribosylglycinamide. ATP + 5-Phosphoribosylamine + Glycine <=> ADP + Orthophosphate + 5'-Phosphoribosylglycinamide (R04144, EC 6.3.4.13). Catalysed by phosphoribosylamine---glycine ligase: purD (NCTC11323_00815).
3. 5'-Phosphoribosylglycinamide => 5'-Phosphoribosyl-N-formylglycinamide. 10-Formyltetrahydrofolate + 5'-Phosphoribosylglycinamide <=> Tetrahydrofolate + 5'-Phosphoribosyl-N-formylglycinamide (R04325, EC 2.1.2.2). Catalysed by phosphoribosylglycinamide formyltransferase 1: purN (NCTC11323_00813).
4. 5'-Phosphoribosyl-N-formylglycinamide => 2-(Formamido)-N1-(5'-phosphoribosyl)acetamidine. ATP + 5'-Phosphoribosyl-N-formylglycinamide + L-Glutamine + H2O <=> ADP + Orthophosphate + 2-(Formamido)-N1-(5'-phosphoribosyl)acetamidine + L-Glutamate (R04463, EC 6.3.5.3). Catalysed by phosphoribosylformylglycinamidine synthase: purL (NCTC11323_00809).
5. 2-(Formamido)-N1-(5'-phosphoribosyl)acetamidine => Aminoimidazole ribotide. ATP + 2-(Formamido)-N1-(5'-phosphoribosyl)acetamidine <=> ADP + Orthophosphate + Aminoimidazole ribotide (R04208, EC 6.3.3.1). Catalysed by phosphoribosylformylglycinamidine cyclo-ligase: purM (NCTC11323_00812).
6. Aminoimidazole ribotide => 5-Carboxyamino-1-(5-phospho-D-ribosyl)imidazole. ATP + Aminoimidazole ribotide + HCO3- <=> ADP + Orthophosphate + 5-Carboxyamino-1-(5-phospho-D-ribosyl)imidazole (R07404, EC 6.3.4.18). Catalysed by 5-(carboxyamino)imidazole ribonucleotide synthase: purK (NCTC11323_00808).
7. 5-Carboxyamino-1-(5-phospho-D-ribosyl)imidazole <=> 1-(5-Phospho-D-ribosyl)-5-amino-4-imidazolecarboxylate (R07405, EC 5.4.99.18). Catalysed by 5-(carboxyamino)imidazole ribonucleotide mutase: purE (NCTC11323_00807).
8. 1-(5-Phospho-D-ribosyl)-5-amino-4-imidazolecarboxylate <=> 1-(5'-Phosphoribosyl)-5-amino-4-(N-succinocarboxamide)-imidazole. ATP + 1-(5-Phospho-D-ribosyl)-5-amino-4-imidazolecarboxylate + L-Aspartate <=> ADP + Orthophosphate + 1-(5'-Phosphoribosyl)-5-amino-4-(N-succinocarboxamide)-imidazole (R04591, EC 6.3.2.6). Catalysed by phosphoribosylaminoimidazole-succinocarboxamide synthase: purC (NCTC11323_00810).
9. 1-(5'-Phosphoribosyl)-5-amino-4-(N-succinocarboxamide)-imidazole <=> 1-(5'-Phosphoribosyl)-5-amino-4-imidazolecarboxamide. 1-(5'-Phosphoribosyl)-5-amino-4-(N-succinocarboxamide)-imidazole <=> Fumarate + 1-(5'-Phosphoribosyl)-5-amino-4-imidazolecarboxamide (R04559, EC 4.3.2.2). Catalysed by adenylosuccinate lyase: purB (NCTC11323_00816).
10. 1-(5'-Phosphoribosyl)-5-amino-4-imidazolecarboxamide => 1-(5'-Phosphoribosyl)-5-formamido-4-imidazolecarboxamide. 10-Formyltetrahydrofolate + 1-(5'-Phosphoribosyl)-5-amino-4-imidazolecarboxamide <=> Tetrahydrofolate + 1-(5'-Phosphoribosyl)-5-formamido-4-imidazolecarboxamide (R04560, EC 2.1.2.3). Catalysed by phosphoribosylaminoimidazolecarboxamide formyltransferase / IMP cyclohydrolase: purH (NCTC11323_00814).
11. 1-(5'-Phosphoribosyl)-5-formamido-4-imidazolecarboxamide <=> IMP. IMP + H2O <=> 1-(5'-Phosphoribosyl)-5-formamido-4-imidazolecarboxamide (R01127, EC 3.5.4.10). Catalysed by phosphoribosylaminoimidazolecarboxamide formyltransferase / IMP cyclohydrolase: purH.

## Guanine ribonucleotide biosynthesis, IMP => GDP,GTP (module M00050, partly present)
1. IMP => Xanthosine 5'-phosphate. IMP + NAD+ + H2O <=> Xanthosine 5'-phosphate + NADH + H+ (R01130, EC 1.1.1.205). Catalysed by IMP dehydrogenase: guaB (NCTC11323_01482).
2. Xanthosine 5'-phosphate => GMP. ATP + Xanthosine 5'-phosphate + Ammonia <=> AMP + Diphosphate + GMP (R01230, EC 6.3.5.2). Catalysed by GMP synthase (glutamine-hydrolysing): guaA (NCTC11323_00158). Alternatively: ATP + Xanthosine 5'-phosphate + L-Glutamine + H2O <=> AMP + Diphosphate + GMP + L-Glutamate (R01231, EC 6.3.5.2). Catalysed by GMP synthase (glutamine-hydrolysing): guaA.
3. GMP <=> GDP. ATP + GMP <=> ADP + GDP (R00332, EC 2.7.4.8). Catalysed by guanylate kinase: gmk (NCTC11323_01119).
4. GDP <=> GTP. Reaction R00330. No gene is listed for this step.

## Adenine ribonucleotide biosynthesis, IMP => ADP,ATP (module M00049, partly present)
1. IMP => N6-(1,2-Dicarboxyethyl)-AMP. GTP + IMP + L-Aspartate <=> GDP + Orthophosphate + N6-(1,2-Dicarboxyethyl)-AMP (R01135, EC 6.3.4.4). Catalysed by adenylosuccinate synthase: purA (NCTC11323_00818).
2. N6-(1,2-Dicarboxyethyl)-AMP => AMP. N6-(1,2-Dicarboxyethyl)-AMP <=> Fumarate + AMP (R01083, EC 4.3.2.2). Catalysed by adenylosuccinate lyase: purB.
3. AMP <=> ADP. ATP + AMP <=> 2 ADP (R00127, EC 2.7.4.3). Catalysed by adenylate kinase: adk (NCTC11323_01578).
4. ADP <=> ATP. Reaction R00331. No gene is listed for this step.

## Guanine ribonucleotide degradation, GMP => Urate (module M00959, partly present)
1. GMP => Guanosine. Reaction R01227. No gene is listed for this step.
2. Guanosine <=> Guanine. Guanosine + Orthophosphate <=> Guanine + alpha-D-Ribose 1-phosphate (R02147, EC 2.4.2.1). Catalysed by purine-nucleoside phosphorylase: punA (NCTC11323_00124); purine-nucleoside phosphorylase: deoD (NCTC11323_01233); purine-nucleoside/S-methyl-5'-thioadenosine phosphorylase / adenosine deaminase: NCTC11323_00103.
3. Guanine => Xanthine. Guanine + H2O <=> Xanthine + Ammonia (R01676, EC 3.5.4.3). Catalysed by guanine deaminase: guaD (NCTC11323_00595).
4. Xanthine => Urate. Reaction R02103 or R02107. No gene is listed for this step.

## Further reactions
- Adenosine => Inosine. Adenosine + H2O <=> Inosine + Ammonia (R01560, EC 3.5.4.4). Catalysed by purine-nucleoside/S-methyl-5'-thioadenosine phosphorylase / adenosine deaminase: NCTC11323_00103.
- Inosine <=> Hypoxanthine. Inosine + Orthophosphate <=> Hypoxanthine + alpha-D-Ribose 1-phosphate (R01863, EC 2.4.2.1). Catalysed by purine-nucleoside phosphorylase: punA; purine-nucleoside phosphorylase: deoD; purine-nucleoside/S-methyl-5'-thioadenosine phosphorylase / adenosine deaminase: NCTC11323_00103.
- D-Ribose 5-phosphate => 5-Phospho-alpha-D-ribose 1-diphosphate. ATP + D-Ribose 5-phosphate <=> AMP + 5-Phospho-alpha-D-ribose 1-diphosphate (R01049, EC 2.7.6.1). Catalysed by ribose-phosphate pyrophosphokinase: prs (NCTC11323_00597).
- 1-(5'-Phosphoribosyl)-5-amino-4-imidazolecarboxamide <=> 5-Amino-4-imidazolecarboxyamide. 1-(5'-Phosphoribosyl)-5-amino-4-imidazolecarboxamide + Diphosphate <=> 5-Amino-4-imidazolecarboxyamide + 5-Phospho-alpha-D-ribose 1-diphosphate (R04378, EC 2.4.2.7). Catalysed by adenine phosphoribosyltransferase: apt (NCTC11323_00895).
- Hypoxanthine => IMP. IMP + Diphosphate <=> Hypoxanthine + 5-Phospho-alpha-D-ribose 1-diphosphate (R01132, EC 2.4.2.8). Catalysed by hypoxanthine phosphoribosyltransferase: hpt (NCTC11323_01640).
- Adenine <=> Deoxyadenosine. Deoxyadenosine + Orthophosphate <=> Adenine + 2-Deoxy-D-ribose 1-phosphate (R02557, EC 2.4.2.1). Catalysed by purine-nucleoside phosphorylase: punA; purine-nucleoside phosphorylase: deoD.
- dAMP <=> dADP. ATP + dAMP <=> ADP + dADP (R01547, EC 2.7.4.3). Catalysed by adenylate kinase: adk.
- Deoxyinosine <=> Hypoxanthine. Deoxyinosine + Orthophosphate <=> Hypoxanthine + 2-Deoxy-D-ribose 1-phosphate (R02748, EC 2.4.2.1). Catalysed by purine-nucleoside phosphorylase: punA; purine-nucleoside phosphorylase: deoD.
- AMP <=> Adenine. AMP + Diphosphate <=> Adenine + 5-Phospho-alpha-D-ribose 1-diphosphate (R00190, EC 2.4.2.7). Catalysed by adenine phosphoribosyltransferase: apt.
- Adenosine <=> Adenine. Adenosine + Orthophosphate <=> Adenine + alpha-D-Ribose 1-phosphate (R01561, EC 2.4.2.1). Catalysed by purine-nucleoside phosphorylase: punA; purine-nucleoside phosphorylase: deoD; purine-nucleoside/S-methyl-5'-thioadenosine phosphorylase / adenosine deaminase: NCTC11323_00103.
- Xanthine => Xanthosine 5'-phosphate. Xanthosine 5'-phosphate + Diphosphate <=> Xanthine + 5-Phospho-alpha-D-ribose 1-diphosphate (R02142, EC 2.4.2.22, 2.4.2.8). Catalysed by hypoxanthine phosphoribosyltransferase: hpt; xanthine phosphoribosyltransferase: xpt (NCTC11323_01483).
- Xanthosine <=> Xanthine. Xanthosine + Orthophosphate <=> Xanthine + alpha-D-Ribose 1-phosphate (R02297, EC 2.4.2.1). Catalysed by purine-nucleoside phosphorylase: punA; purine-nucleoside phosphorylase: deoD.
- P1,P4-Bis(5'-adenosyl)tetraphosphate => ADP. P1,P4-Bis(5'-adenosyl)tetraphosphate + H2O <=> 2 ADP (R00125, EC 3.6.1.41). Catalysed by bis(5'-nucleosyl)-tetraphosphatase (symmetrical): yqfB (NCTC11323_00403).
- ADP => dADP. dADP + Thioredoxin disulfide + H2O <=> Thioredoxin + ADP (R02017, EC 1.17.4.1). Catalysed by ribonucleoside-diphosphate reductase alpha chain: nrdE (NCTC11323_00269); ribonucleoside-diphosphate reductase beta chain: nrdF (NCTC11323_00270).
- ATP => dATP. ATP + Formate <=> dATP + CO2 + H2O (R11634, EC 1.1.98.6). Catalysed by ribonucleoside-triphosphate reductase (formate): nrdD (NCTC11323_00121).
- Guanine => GMP. GMP + Diphosphate <=> Guanine + 5-Phospho-alpha-D-ribose 1-diphosphate (R01229, EC 2.4.2.22, 2.4.2.8). Catalysed by hypoxanthine phosphoribosyltransferase: hpt; xanthine phosphoribosyltransferase: xpt.
- GDP => dGDP. dGDP + Thioredoxin disulfide + H2O <=> GDP + Thioredoxin (R02019, EC 1.17.4.1). Catalysed by ribonucleoside-diphosphate reductase alpha chain: nrdE; ribonucleoside-diphosphate reductase beta chain: nrdF.
- dGTP => dGMP. dGTP + H2O <=> dGMP + Diphosphate (R01855, EC 3.6.1.-). Catalysed by XTP/dITP diphosphohydrolase: NCTC11323_00880.
- dGMP <=> dGDP. ATP + dGMP <=> ADP + dGDP (R02090, EC 2.7.4.8). Catalysed by guanylate kinase: gmk.
- N6-Succino-2-amino-2'-deoxyadenylate => dZMP. N6-Succino-2-amino-2'-deoxyadenylate <=> dZMP + Fumarate (R12851, EC 4.3.2.2). Catalysed by adenylosuccinate lyase: purB.
- dZMP => dZDP. dZMP + ATP <=> dZDP + ADP (R12852, EC 2.7.4.8). Catalysed by guanylate kinase: gmk.
- Deoxyguanosine <=> Guanine. Deoxyguanosine + Orthophosphate <=> Guanine + 2-Deoxy-D-ribose 1-phosphate (R01969, EC 2.4.2.1). Catalysed by purine-nucleoside phosphorylase: punA; purine-nucleoside phosphorylase: deoD.
- GTP => Guanosine 3'-diphosphate 5'-triphosphate. ATP + GTP <=> AMP + Guanosine 3'-diphosphate 5'-triphosphate (R00429, EC 2.7.6.5). Catalysed by GTP diphosphokinase / guanosine-3',5'-bis(diphosphate) 3'-diphosphatase: relA (NCTC11323_00568); GTP pyrophosphokinase: ywaC (NCTC11323_00120).
- Guanosine 3',5'-bis(diphosphate) <=> GDP. Guanosine 3',5'-bis(diphosphate) + H2O <=> GDP + Diphosphate (R00336, EC 3.1.7.2). Catalysed by GTP diphosphokinase / guanosine-3',5'-bis(diphosphate) 3'-diphosphatase: relA.
- GTP => dGTP. GTP + Formate <=> dGTP + CO2 + H2O (R11633, EC 1.1.98.6). Catalysed by ribonucleoside-triphosphate reductase (formate): nrdD.
- ITP => IMP. ITP + H2O <=> IMP + Diphosphate (R00720, EC 3.6.1.66). Catalysed by XTP/dITP diphosphohydrolase: NCTC11323_00880.
- ADP-ribose => D-Ribose 5-phosphate. ADP-ribose + H2O <=> AMP + D-Ribose 5-phosphate (R01054, EC 3.6.1.13, 3.6.1.-). Catalysed by ADP-ribose diphosphatase: nudF (NCTC11323_00257).
- alpha-D-Ribose 1-phosphate <=> D-Ribose 5-phosphate (R01057, EC 5.4.2.2). Catalysed by phosphoglucomutase: pgcA (NCTC11323_01232).
- XTP => Xanthosine 5'-phosphate. XTP + H2O <=> Xanthosine 5'-phosphate + Diphosphate (R02720, EC 3.6.1.66). Catalysed by XTP/dITP diphosphohydrolase: NCTC11323_00880.
- dITP => 2'-Deoxyinosine 5'-phosphate. dITP + H2O <=> 2'-Deoxyinosine 5'-phosphate + Diphosphate (R03531, EC 3.6.1.66). Catalysed by XTP/dITP diphosphohydrolase: NCTC11323_00880.

## Modules complete in this genome
- De novo purine biosynthesis, PRPP + glutamine => IMP (M00048)
- PRPP biosynthesis, ribose-5P => PRPP (M00005)
